Activation of pre-replication complex

Organism: Ostreococcus lucimarinus
Source: Plant Reactome R-OLU-9645850

Inferred computationally, by protein orthology, from the curated rice pathway; names of forms and residue numbers follow that pathway's proteins.

Part of: G1/S transition

Steps, following the curated links (steps without a link are placed after those that make their inputs):

(1) Binding of DNA polymerase epsilon at origin
origin of replication + POLE → POLE:origin complex
Location: nucleoplasm
Activators (+): MCM10:active pre-RC:CDC45:TOPBP1:RPA-BC
Where:
  POLE = complex of Ghost homologue of POLE1, OSTLU_42820
  POLE:origin complex = complex of POLE, origin of replication
  MCM10:active pre-RC:CDC45:TOPBP1:RPA-BC = complex of MCM10:active pre-RC:CDC45:TOPBP1, RPA-B, RPA-C
  MCM10:active pre-RC:CDC45:TOPBP1 = complex of TOPBP1:CDC45, MCM10:active pre-RC
  TOPBP1:CDC45 = complex of OSTLU_31386, Ghost homologue of TOPBP1
  MCM10:active pre-RC = complex of MCM2-7, origin of replication, Ghost homologue of MCM10, ORC1-6
  MCM2-7 = complex of OSTLU_44312, Mcm3, OSTLU_51954, OSTLU_37286, OSTLU_39655, OSTLU_48809
  ORC1-6 = complex of OSTLU_15230, OSTLU_4487, Ghost homologue of ORC3, Ghost homologue of ORC4, Ghost homologue of ORC5, Ghost homologue of ORC6
  RPA-B = complex of Ghost homologue of RPA1B, OSTLU_17803, Ghost homologue of RPA3
  RPA-C = complex of Ghost homologue of RPA3, Ghost homologue of RPA1C, Ghost homologue of RPA2C
Followed by: step 2

(2) Binding of DNA polymerase alpha:primase at origin
DNA polymerase alpha:primase + POLE:origin complex → DNA polymerase alpha:primase:POLE:origin complex
Location: nucleoplasm
Where:
  DNA polymerase alpha:primase = complex of OSTLU_297, Ghost homologue of POLA2, OSTLU_43992, Ghost homologue of POLA4
  DNA polymerase alpha:primase:POLE:origin complex = complex of OSTLU_297, Ghost homologue of POLA2, OSTLU_43992, Ghost homologue of POLA4, 2 Ghost homologue of POLE1, Ghost homologue of POLE2, OSTLU_42820, origin of replication
Leads on, in another pathway, to: Synthesis of 6-10 nucelotide RNA primer at origin (in DNA replication Initiation)

(3) Recruitment of CDC45
MCM10:active pre-RC + TOPBP1:CDC45 [nucleoplasm] → MCM10:active pre-RC:CDC45:TOPBP1 [nucleoplasm]

(4) Displacement of CDC6 from pre-replication complex
Pre-RC → Origin:ORC:MCM2-7 + OSTLU_37384
Location: nucleoplasm
Where:
  Pre-RC = complex of 2 MCM2-7, ORC1-6, OSTLU_37384
  Origin:ORC:MCM2-7 = complex of 2 MCM2-7, Origin of replication:ORC1-6
  Origin of replication:ORC1-6 = complex of ORC1-6, origin of replication

Members (14): Mcm3, OSTLU_15230, OSTLU_17803, OSTLU_297, OSTLU_31386, OSTLU_37286, OSTLU_37384, OSTLU_39655, OSTLU_42820, OSTLU_43992, OSTLU_44312, OSTLU_4487, OSTLU_48809, OSTLU_51954